Lipoprotein biosynthesis (signal peptide cleavage) in Spiroplasma syrphidicola EA-1

Class: Protein modification. Proteins placed by automatic annotation (unreviewed entries).

Other members. Genes: lsp (SSYRP_v1c06690, R4UEB7)
